C5-Branched dibasic acid metabolism - Bacteroides salyersiae
KEGG pathway bsal00660
Organism: Bacteroides salyersiae (Prokaryotes > Bacteria > Bacteroidota > Bacteroides)
The steps and any description are KEGG's general ones. This genome's genes are matched to them by orthology.
Only part of this genome's gene assignments is listed here.
Class: Metabolism > Carbohydrate metabolism

Isoleucine biosynthesis, pyruvate => 2-oxobutanoate (module M00535, complete in this genome)
(1) Pyruvate => (R)-2-Methylmalate. Acetyl-CoA + Pyruvate + H2O <=> (R)-2-Methylmalate + CoA (R07399, EC 2.3.3.21). Catalysed by (R)-citramalate synthase: K6V25_20155.
(2) (R)-2-Methylmalate <=> 2-Methylmaleate. (R)-2-Methylmalate <=> 2-Methylmaleate + H2O (R03896, EC 4.2.1.35). Catalysed by 3-isopropylmalate/(R)-2-methylmalate dehydratase large subunit: leuC (K6V25_20165); 3-isopropylmalate/(R)-2-methylmalate dehydratase small subunit: leuD (K6V25_20160).
(3) 2-Methylmaleate <=> D-erythro-3-Methylmalate. 2-Methylmaleate + H2O <=> D-erythro-3-Methylmalate (R03898, EC 4.2.1.35). Catalysed by 3-isopropylmalate/(R)-2-methylmalate dehydratase large subunit: leuC; 3-isopropylmalate/(R)-2-methylmalate dehydratase small subunit: leuD.
(4) D-erythro-3-Methylmalate <=> 2-Oxobutanoate. 2-Oxobutanoate + CO2 + NADH + H+ <=> D-erythro-3-Methylmalate + NAD+ (R00994, EC 1.1.1.85). Catalysed by 3-isopropylmalate dehydrogenase: leuB (K6V25_20150).

Further reactions
  Pyruvate => (S)-2-Acetolactate. (S)-2-Acetolactate + CO2 <=> 2 Pyruvate (R00226, EC 2.2.1.6). Catalysed by acetolactate synthase I/II/III large subunit: ilvB (K6V25_20755); acetolactate synthase I/III small subunit: ilvN (K6V25_20750).

Modules complete in this genome
  Isoleucine biosynthesis, pyruvate => 2-oxobutanoate (M00535)
